L-histidine biosynthesis in Desulfosarcina widdelii

Class: Amino-acid biosynthesis. Proteins placed by automatic annotation (unreviewed entries).

Sub-pathway: L-histidine from 5-phospho-alpha-D-ribose 1-diphosphate
Step 1 of 9: ATP phosphoribosyltransferase (EC 2.4.2.17). Genes: hisG_1 (DSCW_41710, A0A5K7ZEB1), hisG_2 (DSCW_56710, A0A5K7ZJ00)
  1-(5-phospho-beta-D-ribosyl)-ATP + diphosphate = 5-phospho-alpha-D-ribose 1-diphosphate + ATP [RHEA:18473]
Step 2 of 9: phosphoribosyl-ATP diphosphatase (EC 3.6.1.31). Genes: hisE (DSCW_56700, A0A5K7ZEV4)
  1-(5-phospho-beta-D-ribosyl)-ATP + H2O = 1-(5-phospho-beta-D-ribosyl)-5'-AMP + diphosphate + H(+) [RHEA:22828]
Step 3 of 9: phosphoribosyl-AMP cyclohydrolase (EC 3.5.4.19); phosphoribosyl-ATP diphosphatase (EC 3.6.1.31). Genes: hisI (DSCW_41720, A0A5K7Z7S2)
  1-(5-phospho-beta-D-ribosyl)-5'-AMP + H2O = 1-(5-phospho-beta-D-ribosyl)-5-[(5-phospho-beta-D-ribosylamino)methylideneamino]imidazole-4-carboxamide [RHEA:20049]
  1-(5-phospho-beta-D-ribosyl)-ATP + H2O = 1-(5-phospho-beta-D-ribosyl)-5'-AMP + diphosphate + H(+) [RHEA:22828]
Step 5 of 9: imidazole glycerol-phosphate synthase (EC 4.3.2.10); glutaminase (EC 3.5.1.2). Genes: hisH (DSCW_13020, A0A5K7YZP0)
  5-[(5-phospho-1-deoxy-D-ribulos-1-ylimino)methylamino]-1-(5-phospho-beta-D-ribosyl)imidazole-4-carboxamide + L-glutamine = D-erythro-1-(imidazol-4-yl)glycerol 3-phosphate + 5-amino-1-(5-phospho-beta-D-ribosyl)imidazole-4-carboxamide + L-glutamate + H(+) [RHEA:24793]
  L-glutamine + H2O = L-glutamate + NH4(+) [RHEA:15889]
Step 6 of 9: imidazoleglycerol-phosphate dehydratase (EC 4.2.1.19). Genes: hisB (DSCW_14590, A0A5K7YWB3)
  D-erythro-1-(imidazol-4-yl)glycerol 3-phosphate = 3-(imidazol-4-yl)-2-oxopropyl phosphate + H2O [RHEA:11040]
Step 7 of 9: histidinol-phosphate transaminase (EC 2.6.1.9). Genes: hisC2 (DSCW_12420, A0A5K7YZI0)
  L-histidinol phosphate + 2-oxoglutarate = 3-(imidazol-4-yl)-2-oxopropyl phosphate + L-glutamate [RHEA:23744]
Step 8 of 9: histidinol-phosphatase (EC 3.1.3.15). Genes: hisK_1 (DSCW_15660, A0A5K7Z1N0), hisK_2 (DSCW_47780, A0A5K7ZCA0)
  L-histidinol phosphate + H2O = L-histidinol + phosphate [RHEA:14465]
Step 9 of 9: histidinol dehydrogenase (EC 1.1.1.23). Genes: hisD (DSCW_25640, A0A5K7ZGB6)
  L-histidinol + 2 NAD(+) + H2O = L-histidine + 2 NADH + 3 H(+) [RHEA:20641]
